# Lipid metabolism > lipid trafficking > endoplasmic reticulum - organelle lipid transfer > outer envelope to inner envelope lipid transfer > TGD lipid importer complex > permease component *(TGD1)

Organism: Solanum tuberosum
Source: MapMan bin assignment (Mercator4 v7, UniTato)

Genes assigned to this bin (1):
- Soltu.DM.01G040010

Identifier: 5.6.3.3.1.1
Parent bin: Lipid metabolism > lipid trafficking > endoplasmic reticulum - organelle lipid transfer > outer envelope to inner envelope lipid transfer > TGD lipid importer complex
